Protoporphyrin-IX biosynthesis in Corynebacterium auriscanis

Class: Porphyrin-containing compound metabolism. Proteins placed by automatic annotation (unreviewed entries).

Sub-pathway: coproporphyrinogen-III from 5-aminolevulinate
Step 1 of 4: porphobilinogen synthase (EC 4.2.1.24). Genes: MA47_04045 (A0A0A2DM19)
  2 5-aminolevulinate = porphobilinogen + 2 H2O + H(+) [RHEA:24064]
Step 4 of 4: uroporphyrinogen decarboxylase (EC 4.1.1.37). Genes: hemE (MA47_00950, A0A0A2DJY1)
  uroporphyrinogen III + 4 H(+) = coproporphyrinogen III + 4 CO2 [RHEA:19865]
